GDP-alpha-D-mannose biosynthesis in Vibrio tetraodonis subsp. pristinus

Class: Nucleotide-sugar biosynthesis. Proteins placed by automatic annotation (unreviewed entries).

Sub-pathway: GDP-alpha-D-mannose from alpha-D-mannose 1-phosphate (GTP route)
Step 1 of 1: mannose-1-phosphate guanylyltransferase (EC 2.7.7.13). Genes: GTG28_16065 (A0A6L8LY70)
  alpha-D-mannose 1-phosphate + GTP + H(+) = GDP-alpha-D-mannose + diphosphate [RHEA:15229]
